AGORA2 Laribacter hongkongensis HLHK9: Cell wall biosynthesis
Organism: Laribacter hongkongensis HLHK9
32 reactions and 18 genes.
Reactions are grouped by the subsystem they have in other AGORA2 strains.

1. glucosamine-1-phosphate N-acetyltransferase, EC 2.3.1.157
   Acetyl-CoA + D-Glucosamine 1-phosphate → N-Acetyl-D-glucosamine 1-phosphate + Coenzyme A + proton  (cytoplasm)
   Genes: 557598.3.2734_5_4.peg

2. glutamine synthetase (uaaAgld), EC 6.3.1.2
   ATP + Ammonium + Undecaprenyl-diphospho-N-acetylmuramoyl-(N-acetylglucosamine)-L-alanyl-D-glutamyl-L-lysyl-D-alanyl-D-alanine → ADP + proton + hydrogenphosphate + Undecaprenyl-diphospho-N-acetylmuramoyl-(N-acetylglucosamine)-L-alanyl-D-glutaminyl-L-lysyl-D-alanyl-D-alanine  (cytoplasm)
   Genes: 557598.5.peg.1761

3. Hexadecanoyl(palmitoyl)-glycerol-3-phosphate O-acyltransferase
   Glycerol 3-phosphate + fa6coa,Iso-C16:0 CoA Isohexadecanoyl-CoA ⇌ 1-hexadecanoyl-sn-glycerol 3-phosphate + Coenzyme A  (cytoplasm)
   Genes: 557598.5.peg.607 and 557598.5.peg.557

4. phosphoglucosamine mutase, EC 5.4.2.10
   D-Glucosamine 1-phosphate ⇌ D-Glucosamine 6-phosphate  (cytoplasm)
   Genes: 557598.3.1380_3.peg or 557598.3.2639_3.peg

5. Stearoyl-glycerol-3-phosphate O-acyltransferase
   Glycerol 3-phosphate + Stearoyl-CoA (n-C18:0CoA) → 1-octadecanoyl-sn-glycerol 3-phosphate + Coenzyme A  (cytoplasm)
   Genes: 557598.5.peg.607 and 557598.5.peg.557

6. Tetradecanoyl-CoA(myristoyl)-glycerol-3-phosphate O-acyltransferase
   Glycerol 3-phosphate + Tetradecanoyl-CoA (n-C14:0CoA) ⇌ 1-tetradecanoyl-sn-glycerol 3-phosphate + Coenzyme A  (cytoplasm)
   Genes: 557598.5.peg.607 and 557598.5.peg.557

7. DTDP-4-Dehydrorhamnose 3, 5-Epimerase, EC 5.1.3.13
   dTDP-4-dehydro-6-deoxy-alpha-D-glucose(2-) → dTDP-4-dehydro-6-deoxy-L-mannose(2-)  (cytoplasm)
   Genes: 557598.5.peg.2800

8. myristoyl-lipoteichoic acid synthesis (n=24), linked, N-acetylglucosamine substituted, EC 2.7.8.-
   Myristoyllipoteichoic acid (n=24), linked, unsubstituted + 24 UDP-N-acetyl-alpha-D-glucosamine(2-) ⇌ 24 proton + Myristoyllipoteichoic acid (n=24), linked, N-acetyl-D-glucosamine + 24 UDP  (cytoplasm)
   Genes: 557598.5.peg.2604

9. palmitoyl-lipoteichoic acid synthesis (n=24), linked, N-acetylglucosamine substituted, EC 2.7.8.-
   Palmitoyllipoteichoic acid (n=24), linked, unsubstituted + 24 UDP-N-acetyl-alpha-D-glucosamine(2-) ⇌ 24 proton + Palmitoyllipoteichoic acid (n=24), linked, N-acetyl-D-glucosamine + 24 UDP  (cytoplasm)
   Genes: 557598.5.peg.2604

10. stearoyl-lipoteichoic acid synthesis (n=24), linked, N-acetylglucosamine substituted, EC 2.7.8.-
   Stearoyllipoteichoic acid (n=24), linked, unsubstituted + 24 UDP-N-acetyl-alpha-D-glucosamine(2-) ⇌ 24 proton + Stearoyllipoteichoic acid (n=24), linked, N-acetyl-D-glucosamine + 24 UDP  (cytoplasm)
   Genes: 557598.5.peg.2604

11. anteisopentadecanoyl-lipoteichoic acid synthesis (n=24), linked, N-acetylglucosamine substituted, EC 2.7.8.-
   Anteisopentadecanoyllipoteichoic acid (n=24), linked, unsubstituted + 24 UDP-N-acetyl-alpha-D-glucosamine(2-) ⇌ Anteisopentadecanoyllipoteichoic acid (n=24), linked, N-acetyl-D-glucosamine + 24 proton + 24 UDP  (cytoplasm)
   Genes: 557598.5.peg.2604

12. anteisoheptadecanoyl-lipoteichoic acid synthesis (n=24), linked, N-acetylglucosamine substituted, EC 2.7.8.-
   Anteisoheptadecanoyllipoteichoic acid (n=24), linked, unsubstituted + 24 UDP-N-acetyl-alpha-D-glucosamine(2-) ⇌ Anteisoheptadecanoyllipoteichoic acid (n=24), linked, N-acetyl-D-glucosamine + 24 proton + 24 UDP  (cytoplasm)
   Genes: 557598.5.peg.2604

13. isotetradecanoyl-lipoteichoic acid synthesis (n=24), linked, N-acetylglucosamine substituted, EC 2.7.8.-
   Isotetradecanoyllipoteichoic acid (n=24), linked, unsubstituted + 24 UDP-N-acetyl-alpha-D-glucosamine(2-) ⇌ 24 proton + Isotetradecanoyllipoteichoic acid (n=24), linked, N-acetyl-D-glucosamine + 24 UDP  (cytoplasm)
   Genes: 557598.5.peg.2604

14. isopentadecanoyl-lipoteichoic acid synthesis (n=24), linked, N-acetylglucosamine substituted, EC 2.7.8.-
   Isopentadecanoyllipoteichoic acid (n=24), linked, unsubstituted + 24 UDP-N-acetyl-alpha-D-glucosamine(2-) ⇌ 24 proton + Isopentadecanoyllipoteichoic acid (n=24), linked, N-acetyl-D-glucosamine + 24 UDP  (cytoplasm)
   Genes: 557598.5.peg.2604

15. isohexadecanoyl-lipoteichoic acid synthesis (n=24), linked, N-acetylglucosamine substituted, EC 2.7.8.-
   Isohexadecanoyllipoteichoic acid (n=24), linked, unsubstituted + 24 UDP-N-acetyl-alpha-D-glucosamine(2-) ⇌ 24 proton + Isohexadecanoyllipoteichoic acid (n=24), linked, N-acetyl-D-glucosamine + 24 UDP  (cytoplasm)
   Genes: 557598.5.peg.2604

16. isoheptadecanoyl-lipoteichoic acid synthesis (n=24), linked, N-acetylglucosamine substituted, EC 2.7.8.-
   Isoheptadecanoyllipoteichoic acid (n=24), linked, unsubstituted + 24 UDP-N-acetyl-alpha-D-glucosamine(2-) ⇌ 24 proton + Isoheptadecanoyllipoteichoic acid (n=24), linked, N-acetyl-D-glucosamine + 24 UDP  (cytoplasm)
   Genes: 557598.5.peg.2604

17. UDP-N-acetylenolpyruvoylglucosamine reductase, EC 1.1.1.158
   proton + Nicotinamide adenine dinucleotide phosphate - reduced + UDP-N-acetyl-3-O-(1-carboxyvinyl)-D-glucosamine → Nicotinamide adenine dinucleotide phosphate + UDP-N-acetylmuramate  (cytoplasm)
   Genes: 557598.5.peg.2372

18. UDP-N-acetylmuramoyl-L-alanine synthetase, EC 6.3.2.8
   L-alanine + ATP + UDP-N-acetylmuramate → ADP + proton + hydrogenphosphate + UDP-N-acetylmuramoyl-L-alanine  (cytoplasm)
   Genes: 557598.5.peg.2857

19. UDP-N-acetylmuramoyl-L-alanyl-D-glutamate synthetase, EC 6.3.2.9
   ATP + D-Glutamate + UDP-N-acetylmuramoyl-L-alanine → ADP + proton + hydrogenphosphate + UDP-N-acetylmuramoyl-L-alanyl-D-glutamate  (cytoplasm)
   Genes: 557598.5.peg.2860

20. UDP-N-acetylmuramoyl-L-alanyl-D-glutamyl-meso-2,6-diaminopimelate synthetase, EC 6.3.2.13
   meso-2,6-Diaminoheptanedioate + ATP + UDP-N-acetylmuramoyl-L-alanyl-D-glutamate → ADP + proton + hydrogenphosphate + UDP-N-acetylmuramoyl-L-alanyl-D-gamma-glutamyl-meso-2,6-diaminopimelate  (cytoplasm)
   Genes: 557598.5.peg.2863

21. UDP-N-acetylmuramoyl-L-alanyl-D-glutamyl-meso-2,6-diaminopimeloyl-D-alanyl-D-alanine synthetase, EC 6.3.2.15
   D-Alanyl-D-alanine + ATP + UDP-N-acetylmuramoyl-L-alanyl-D-gamma-glutamyl-meso-2,6-diaminopimelate → ADP + proton + hydrogenphosphate + UDP-N-acetylmuramoyl-L-alanyl-D-glutamyl-meso-2,6-diaminopimeloyl-D-alanyl-D-alanine  (cytoplasm)
   Genes: 557598.5.peg.2862

22. phospho-N-acetylmuramoyl-pentapeptide-transferase (meso-2,6-diaminopimelate), EC 2.7.8.13
   Undecaprenyl phosphate + UDP-N-acetylmuramoyl-L-alanyl-D-glutamyl-meso-2,6-diaminopimeloyl-D-alanyl-D-alanine → Undecaprenyl-diphospho-N-acetylmuramoyl-L-alanyl-D-glutamyl-meso-2,6-diaminopimeloyl-D-alanyl-D-alanine + UMP  (cytoplasm)
   Genes: 557598.5.peg.2861

23. UDP-N-acetylglucosamine-N-acetylmuramyl-(pentapeptide)pyrophosphoryl-undecaprenol N-acetylglucosamine transferase, EC 2.4.1.227
   UDP-N-acetyl-alpha-D-glucosamine(2-) + Undecaprenyl-diphospho-N-acetylmuramoyl-L-alanyl-D-glutamyl-meso-2,6-diaminopimeloyl-D-alanyl-D-alanine → proton + Undecaprenyl-diphospho-N-acetylmuramoyl-(N-acetylglucosamine)-L-ala-D-glu-meso-2,6-diaminopimeloyl-D-ala-D-ala + UDP  (cytoplasm)
   Genes: 557598.5.peg.2858

24. glutamine synthetase (uaagmda), EC 6.3.1.2
   ATP + Ammonium + Undecaprenyl-diphospho-N-acetylmuramoyl-(N-acetylglucosamine)-L-ala-D-glu-meso-2,6-diaminopimeloyl-D-ala-D-ala → ADP + proton + hydrogenphosphate + Undecaprenyl-diphospho-N-acetylmuramoyl-(N-acetylglucosamine)-L-alanyl-D-glutaminyl-meso-2,6-diaminopimeloyl-D-alanyl-D-alanine  (cytoplasm)
   Genes: 557598.5.peg.1761

25. Peptidoglycan subunit synthesis
   Peptidoglycan polymer (n-1 subunits) + proton + Undecaprenyl-diphospho-N-acetylmuramoyl-(N-acetylglucosamine)-L-ala-D-glu-meso-2,6-diaminopimeloyl-D-ala-D-ala → Peptidoglycan polymer (n subunits) + Carbon dioxide + Undecaprenyl diphosphate  (cytoplasm)
   Genes: 557598.5.peg.2765

26. undecaprenyl-diphosphatase, EC 3.6.1.27
   Water + Undecaprenyl diphosphate → proton + hydrogenphosphate + Undecaprenyl phosphate  (cytoplasm)
   Genes: 557598.5.peg.2749

27. UDP-N-acetylglucosamine:undecaprenylphosphate N-acetylglucosamine -1-phosphate transferase, EC 2.7.8.33
   UDP-N-acetyl-alpha-D-glucosamine(2-) + Undecaprenyl phosphate → UMP + Undecaprenyl diphospho N-acetyl-glucosamine  (cytoplasm)
   Genes: 557598.5.peg.2604

28. phospho-N-acetylmuramoyl-pentapeptide-transferase (gamma-glutamate), EC 2.7.8.13
   UDP-N-acetylmuramoyl-L-alanyl-gamma-D-glutamyl-L-lysyl-D-alanyl-D-alanine + Undecaprenyl phosphate → Undecaprenyl-diphospho-N-acetylmuramoyl-L-alanyl-gamma-D-glutamyl-L-lysyl-D-alanyl-D-alanine + UMP  (cytoplasm)
   Genes: 557598.5.peg.2861

29. UDP-N-acetylglucosamine-N-acetylmuramyl-(pentapeptide)pyrophosphoryl-undecaprenol N-acetylglucosamine transferase, EC 2.4.1.227
   Undecaprenyl-diphospho-N-acetylmuramoyl-L-alanyl-gamma-D-glutamyl-L-lysyl-D-alanyl-D-alanine + UDP-N-acetyl-alpha-D-glucosamine(2-) → proton + Undecaprenyl-diphospho-N-acetylmuramoyl-(N-acetylglucosamine)-L-alanyl-gamma-D-glutamyl-L-lysyl-D-alanyl-D-alanine + UDP  (cytoplasm)
   Genes: 557598.5.peg.2858

30. glutamine synthetase (uaaGgla), EC 6.3.1.2
   ATP + Ammonium + Undecaprenyl-diphospho-N-acetylmuramoyl-(N-acetylglucosamine)-L-alanyl-gamma-D-glutamyl-L-lysyl-D-alanyl-D-alanine → ADP + proton + hydrogenphosphate + Undecaprenyl-diphospho-N-acetylmuramoyl-(N-acetylglucosamine)-L-alanyl-D-isoglutaminyl-L-lysyl-D-alanyl-D-alanine  (cytoplasm)
   Genes: 557598.5.peg.1761

31. Undecaprenyl diphosphate synthase, EC 2.5.1.31
   Farnesyl diphosphate + 8 Isopentenyl diphosphate → 8 Diphosphate + Undecaprenyl diphosphate  (cytoplasm)

32. URFGTT, EC 2.1.1.-
   2-Octaprenyl-6-methoxy-1,4-benzoquinone + S-Adenosyl-L-methionine → 2-Octaprenyl-3-methyl-6-methoxy-1,4-benzoquinone + S-Adenosyl-L-homocysteine + proton  (cytoplasm)
   Genes: 557598.3.566_13.peg

Genes: 557598.5.peg.2604, 557598.3.2734_5_4.peg, 557598.5.peg.1761, 557598.5.peg.607, 557598.5.peg.557, 557598.5.peg.2861, 557598.5.peg.2765, 557598.3.1380_3.peg, 557598.3.2639_3.peg, 557598.5.peg.2800, 557598.5.peg.2863, 557598.5.peg.2858, 557598.5.peg.2860, 557598.5.peg.2857, 557598.5.peg.2372, 557598.5.peg.2749, 557598.5.peg.2862, 557598.3.566_13.peg